# Cell cycle organisation > mitosis and meiosis > metaphase to anaphase transition > Anaphase-Promoting Complex/Cyclosome (APC/C)-dependent ubiquitination > APC/C E3 ubiquitin protein ligase complex > arc lamp subcomplex > component APC6

Organism: Brachypodium distachyon
Source: MapMan bin assignment (PLAZA 5.0)

Genes assigned to this bin (1):
- LOC100827551 (anaphase-promoting complex subunit 6)

Identifier: 13.3.3.1.1.2.2
Parent bin: Cell cycle organisation > mitosis and meiosis > metaphase to anaphase transition > Anaphase-Promoting Complex/Cyclosome (APC/C)-dependent ubiquitination > APC/C E3 ubiquitin protein ligase complex > arc lamp subcomplex
